A KEGG organism pathway
Organism: Acinetobacter venetianus (Prokaryotes > Bacteria > other Gammaproteobacteria > Acinetobacter)
Projected from a reference pathway through KEGG orthologs, so not all of it need apply to this organism.

## Reaction sequence 1
(1) D-Fructose 6-phosphate => D-Glucosamine 6-phosphate. L-Glutamine + D-Fructose 6-phosphate <=> L-Glutamate + D-Glucosamine 6-phosphate (R00768, EC 2.6.1.16). Catalysed by glutamine---fructose-6-phosphate transaminase (isomerizing): glmS (HWI77_00335).
(2) D-Glucosamine 6-phosphate <=> alpha-D-Glucosamine 1-phosphate. alpha-D-Glucosamine 1-phosphate <=> D-Glucosamine 6-phosphate (R02060, EC 5.4.2.10). Catalysed by phosphoglucosamine mutase: glmM (HWI77_00730).
(3) alpha-D-Glucosamine 1-phosphate => N-Acetyl-alpha-D-glucosamine 1-phosphate. Acetyl-CoA + alpha-D-Glucosamine 1-phosphate <=> CoA + N-Acetyl-alpha-D-glucosamine 1-phosphate (R05332, EC 2.3.1.157). Catalysed by bifunctional UDP-N-acetylglucosamine pyrophosphorylase / glucosamine-1-phosphate N-acetyltransferase: glmU (HWI77_00340).
(4) N-Acetyl-alpha-D-glucosamine 1-phosphate => UDP-N-acetyl-alpha-D-glucosamine. UTP + N-Acetyl-alpha-D-glucosamine 1-phosphate <=> Diphosphate + UDP-N-acetyl-alpha-D-glucosamine (R00416, EC 2.7.7.23). Catalysed by bifunctional UDP-N-acetylglucosamine pyrophosphorylase / glucosamine-1-phosphate N-acetyltransferase: glmU.
(5) UDP-N-acetyl-alpha-D-glucosamine => UDP-N-acetyl-3-(1-carboxyvinyl)-D-glucosamine. Phosphoenolpyruvate + UDP-N-acetyl-alpha-D-glucosamine <=> UDP-N-acetyl-3-(1-carboxyvinyl)-D-glucosamine + Orthophosphate (R00660, EC 2.5.1.7). Catalysed by UDP-N-acetylglucosamine 1-carboxyvinyltransferase: murA (HWI77_13715).
(6) UDP-N-acetyl-3-(1-carboxyvinyl)-D-glucosamine => UDP-N-acetylmuramate. UDP-N-acetylmuramate + NAD+ <=> UDP-N-acetyl-3-(1-carboxyvinyl)-D-glucosamine + NADH + H+ (R03191, EC 1.3.1.98). Catalysed by UDP-N-acetylmuramate dehydrogenase: murB (HWI77_07320). Alternatively: UDP-N-acetylmuramate + NADP+ <=> UDP-N-acetyl-3-(1-carboxyvinyl)-D-glucosamine + NADPH + H+ (R03192, EC 1.3.1.98). Catalysed by UDP-N-acetylmuramate dehydrogenase: murB.

## Reaction sequence 2
(1) 1,6-Anhydro-N-acetyl-beta-muramate => N-Acetylmuramic acid 6-phosphate. ATP + 1,6-Anhydro-N-acetyl-beta-muramate + H2O <=> ADP + N-Acetylmuramic acid 6-phosphate (R12755, EC 2.7.1.170). Catalysed by anhydro-N-acetylmuramic acid kinase: HWI77_00070.
(2) N-Acetylmuramic acid 6-phosphate => N-Acetylmuramate. N-Acetylmuramic acid 6-phosphate + H2O <=> N-Acetylmuramate + Orthophosphate (R11785, EC 3.1.3.105). Catalysed by N-acetyl-D-muramate 6-phosphate phosphatase: HWI77_16680.
(3) N-Acetylmuramate => N-Acetylmuramic acid alpha-1-phosphate. N-Acetylmuramate + ATP <=> N-Acetylmuramic acid alpha-1-phosphate + ADP (R11024, EC 2.7.1.221). Catalysed by N-acetylmuramate 1-kinase: HWI77_08970.
(4) N-Acetylmuramic acid alpha-1-phosphate => UDP-N-acetylmuramate. N-Acetylmuramic acid alpha-1-phosphate + UTP <=> UDP-N-acetylmuramate + Diphosphate (R11025, EC 2.7.7.99). Catalysed by N-acetyl-alpha-D-muramate 1-phosphate uridylyltransferase: HWI77_08965.

## Reaction sequence 3
(1) UDP-glucose <=> UDP-alpha-D-galactose (R00291, EC 5.1.3.2). Catalysed by UDP-glucose 4-epimerase: HWI77_07520, galE (HWI77_16505).
(2) UDP-alpha-D-galactose <=> UDP-alpha-D-galactofuranose (R00505, EC 5.4.99.9). Catalysed by UDP-galactopyranose mutase: HWI77_17920.

## Reaction sequence 4 (genes listed for only part of it)
(1) alpha-D-Glucose => alpha-D-Glucose 6-phosphate. Reaction R01786 or R02189. No gene is listed for this step.
(2) alpha-D-Glucose 6-phosphate <=> D-Glucose 1-phosphate. D-Glucose 1-phosphate <=> alpha-D-Glucose 6-phosphate (R00959, EC 5.4.2.2). Catalysed by phosphomannomutase / phosphoglucomutase: HWI77_12625.
(3) D-Glucose 1-phosphate <=> UDP-glucose. UTP + D-Glucose 1-phosphate <=> Diphosphate + UDP-glucose (R00289, EC 2.7.7.9). Catalysed by UTP--glucose-1-phosphate uridylyltransferase: galU (HWI77_16520).

## Further reactions
- UDP-glucose => UDP-glucuronate. UDP-glucose + H2O + 2 NAD+ <=> UDP-glucuronate + 2 NADH + 2 H+ (R00286, EC 1.1.1.22). Catalysed by UDPglucose 6-dehydrogenase: HWI77_16515, HWI77_02860.
- N-Acetyl-D-glucosamine => N-Acetyl-D-glucosamine 6-phosphate. ATP + N-Acetyl-D-glucosamine <=> ADP + N-Acetyl-D-glucosamine 6-phosphate (R01201, EC 2.7.1.59). Catalysed by N-acetylglucosamine kinase: HWI77_17185.
- D-Mannose 6-phosphate <=> D-Mannose 1-phosphate (R01818, EC 5.4.2.8). Catalysed by phosphomannomutase: HWI77_16500; phosphomannomutase / phosphoglucomutase: HWI77_12625.
- UDP-N-acetyl-alpha-D-glucosamine <=> UDP-N-acetyl-D-mannosamine (R00420, EC 5.1.3.14). Catalysed by UDP-N-acetylglucosamine 2-epimerase (non-hydrolysing): wecB (HWI77_16585).
- N-Acetyl-D-glucosamine => N-Acetyl-alpha-D-glucosamine 1-phosphate. N-Acetyl-D-glucosamine + ATP <=> N-Acetyl-alpha-D-glucosamine 1-phosphate + ADP (R08968, EC 2.7.1.162, 2.7.1.-). Catalysed by N-acetylmuramate 1-kinase: HWI77_08970.
- Chitobiose => N-Acetyl-D-glucosamine. Chitobiose + H2O <=> 2 N-Acetyl-D-glucosamine (R00022, EC 3.2.1.52). Catalysed by beta-N-acetylhexosaminidase: nagZ (HWI77_02355).
- alpha-D-Glucose 6-phosphate <=> beta-D-Fructose 6-phosphate (R02740, EC 5.3.1.9). Catalysed by glucose-6-phosphate isomerase: pgi (HWI77_16510).
- alpha-D-Glucose 6-phosphate <=> D-Fructose 6-phosphate (R13199, EC 5.3.1.9). Catalysed by glucose-6-phosphate isomerase: pgi.
- UDP-L-arabinose <=> UDP-L-arabinofuranose (R09009, EC 5.4.99.9). Catalysed by UDP-galactopyranose mutase: HWI77_17920.
- D-Fructose => D-Fructose 6-phosphate. ATP + D-Fructose <=> ADP + D-Fructose 6-phosphate (R00760, EC 2.7.1.4). Catalysed by fructokinase: HWI77_18910.

## Other genes on the map
- wecC (HWI77_16580): UDP-N-acetyl-D-mannosamine dehydrogenase [K02472; EC 1.1.1.336]
- arnB (HWI77_18170): UDP-4-amino-4-deoxy-L-arabinose aminotransferase [K07806; EC 2.6.1.87]
- arnC (HWI77_18175): undecaprenyl-phosphate 4-deoxy-4-formamido-L-arabinose transferase [K10012; EC 2.4.2.53]
- HWI77_18185: 4-deoxy-4-formamido-L-arabinose-phosphoundecaprenol deformylase [K13014; EC 3.5.1.-]

## Compounds on the reference map, across all species
UDP-glucose; D-Glucose; UDP-N-acetyl-alpha-D-glucosamine; UDP-alpha-D-galactose; D-Fructose 6-phosphate; D-Fructose; GDP-mannose; D-Glucose 1-phosphate; CMP-N-acetylneuraminate; N-Acetyl-D-glucosamine; D-Mannose; UDP-glucuronate; D-Xylose; UDP-D-xylose; D-Glucuronate; UDP-N-acetyl-D-galactosamine; D-Arabinose; L-Arabinose; alpha-D-Glucose; N-Acetylneuraminate; D-Mannose 6-phosphate; GDP-L-fucose; D-Glucosamine; D-Galacturonate; D-Glucosamine 6-phosphate; N-Acetyl-D-glucosamine 6-phosphate; GDP-glucose; alpha-D-Galactose 1-phosphate; Chitin; ADP-glucose; CDP-glucose; UDP-D-galacturonate; D-Mannose 1-phosphate; N-Acetyl-D-mannosamine; alpha-D-Glucose 6-phosphate; Pectin; Chitosan; UDP-L-arabinose; GDP-D-mannuronate; alpha-D-Galactose; Ferricytochrome b5; Ferrocytochrome b5; L-Fucose; UDP-N-acetylmuramate; N-Acetyl-D-galactosamine; UDP-N-acetyl-D-mannosamine; CDP-4-dehydro-6-deoxy-D-glucose; GDP-4-dehydro-6-deoxy-D-mannose; UDP-apiose; Chitobiose; CDP-abequose; UDP-L-rhamnose; GDP-L-galactose; 1,4-beta-D-Xylan; Arabinan; N-Acetylmuramate; GDP-6-deoxy-D-talose; L-Fucose 1-phosphate; GDP-6-deoxy-D-mannose; N-Glycoloyl-neuraminate; CDP-3,6-dideoxy-D-glucose; CDP-3,6-dideoxy-D-mannose; CMP-N-glycoloylneuraminate; UDP-alpha-D-galactofuranose; beta-L-Arabinose 1-phosphate; 1-Phospho-alpha-D-galacturonate; UDP-4-dehydro-6-deoxy-D-glucose; N-Acetyl-D-mannosamine 6-phosphate; CDP-4-dehydro-3,6-dideoxy-D-glucose; N-Acetyl-alpha-D-glucosamine 1-phosphate; UDP-N-acetyl-2-amino-2-deoxy-D-glucuronate; UDP-2-acetamido-4-dehydro-2,6-dideoxyglucose; UDP-2-acetamido-4-amino-2,4,6-trideoxy-alpha-D-glucose; UDP-N-acetyl-3-(1-carboxyvinyl)-D-glucosamine; D-Glucuronate 1-phosphate; D-Glucosaminide; alpha-D-Glucosamine 1-phosphate; UDP-N-acetyl-D-mannosaminouronate; N-Acetylneuraminate 9-phosphate; D-Galactosamine 6-phosphate; UDP-6-sulfoquinovose; UDP-N-acetyl-D-galactosaminuronic acid; GDP-L-gulose; UDP-L-Ara4N; UDP-L-Ara4FN; UDP-L-Ara4O; Undecaprenyl phosphate alpha-L-Ara4FN; Undecaprenyl phosphate alpha-L-Ara4N; alpha-D-Arabinopyranose 1-phosphate; N-Acetylmuramic acid 6-phosphate; GDP-D-arabinopyranose; CDP-4-dehydro-3,6-dideoxy-D-glucose epimer; CDP-ascarylose; UDP-4-keto-rhamnose; N-Acetyl-alpha-D-galactosamine 1-phosphate; UDP-L-arabinofuranose; UDP-2,3-diacetamido-2,3-dideoxy-alpha-D-glucuronate; UDP-2,3-diacetamido-2,3-dideoxy-alpha-D-mannuronate; 1,6-Anhydro-N-acetyl-beta-muramate; UDP-2-acetamido-2,6-dideoxy-beta-L-arabino-hexos-4-ulose; UDP-4-amino-4,6-dideoxy-N-acetyl-beta-L-altrosamine; UDP-2,4-bis(acetamido)-2,4,6-trideoxy-beta-L-altropyranose; 2,4-Bis(acetamido)-2,4,6-trideoxy-beta-L-altropyranose; Pseudaminic acid; CMP-pseudaminic acid; UDP-N,N'-diacetylbacillosamine; UDP-2-acetamido-3-amino-2,3-dideoxy-alpha-D-glucuronate; UDP-2-acetamido-2-deoxy-alpha-D-ribo-hex-3-uluronate; N,N'-Diacetyllegionaminate; CMP-N,N'-diacetyllegionaminate; 2,4-Diacetamido-2,4,6-trideoxy-D-mannopyranose; GDP-4-amino-4,6-dideoxy-alpha-D-mannose; GDP-4-acetamido-4,6-dideoxy-alpha-D-mannose; 3-Deoxy-D-glycero-D-galacto-non-2-ulopyranosonate; N-Acetylmuramic acid alpha-1-phosphate; 3-Deoxy-D-glycero-D-galacto-non-2-ulopyranosonate 9-phosphate; CMP-3-deoxy-D-glycero-D-galacto-non-2-ulopyranosonate; alpha-D-Galactosamine 1-phosphate; UDP-N-acetyl-alpha-D-xylosamine

The pathway described above: Amino sugar and nucleotide sugar metabolism - Acinetobacter venetianus
KEGG pathway avz00520
Class: Metabolism > Carbohydrate metabolism

## Modules complete in this genome
- UDP-GlcNAc biosynthesis, prokaryotes, Fru-6P => UDP-GlcNAc (M00909)
- UDP-MurNAc biosynthesis, Fru-6P => UDP-MurNAc (M00995)
- UDP-MurNAc biosynthesis, anhMurNAc => UDP-MurNAc (M00996)
- UDP-Galf biosynthesis, UDP-Glc => UDP-Galf (M01004)

## Related pathways
- Glycolysis / Gluconeogenesis; Pentose and glucuronate interconversions; Fructose and mannose metabolism; Galactose metabolism; Ascorbate and aldarate metabolism; Starch and sucrose metabolism; Lipopolysaccharide biosynthesis; Peptidoglycan biosynthesis
